MapMan bin: Carbohydrate metabolism > starch metabolism > biosynthesis > starch synthase activities
Species: Oryza sativa ssp. indica
Database: MapMan bin assignment (PLAZA 5.0)
Identifier: 3.2.2.4
Parent bin: Carbohydrate metabolism > starch metabolism > biosynthesis
Child terms with annotated genes: Carbohydrate metabolism > starch metabolism > biosynthesis > starch synthase activities > starch synthase (SSI) (1); Carbohydrate metabolism > starch metabolism > biosynthesis > starch synthase activities > starch synthase (SSII) (3); Carbohydrate metabolism > starch metabolism > biosynthesis > starch synthase activities > starch synthase (SSIII) (2); Carbohydrate metabolism > starch metabolism > biosynthesis > starch synthase activities > starch synthase (SSIV) (2); Carbohydrate metabolism > starch metabolism > biosynthesis > starch synthase activities > starch synthase (SS5) (1); Carbohydrate metabolism > starch metabolism > biosynthesis > starch synthase activities > granule-bound starch (amylose) synthase (2); Carbohydrate metabolism > starch metabolism > biosynthesis > starch synthase activities > amylose biosynthesis regulatory scaffold protein (1)

Carbohydrate metabolism > starch metabolism > biosynthesis > starch synthase activities > starch synthase (SSI) (1):
OsR498G0611665000.01

Carbohydrate metabolism > starch metabolism > biosynthesis > starch synthase activities > starch synthase (SSII) (3):
- OsR498G1018786300.01
- OsR498G0204761600.01
- OsR498G0611935700.01

Carbohydrate metabolism > starch metabolism > biosynthesis > starch synthase activities > starch synthase (SSIII) (2):
OsR498G0409312000.01, OsR498G0815345900.01

Carbohydrate metabolism > starch metabolism > biosynthesis > starch synthase activities > starch synthase (SSIV) (2):
- OsR498G0101909600.01
- OsR498G0511243300.01

Carbohydrate metabolism > starch metabolism > biosynthesis > starch synthase activities > starch synthase (SS5) (1):
- OsR498G0204976700.01

Carbohydrate metabolism > starch metabolism > biosynthesis > starch synthase activities > granule-bound starch (amylose) synthase (2):
- OsR498G0714096400.01
- OsR498G0611577100.01

Carbohydrate metabolism > starch metabolism > biosynthesis > starch synthase activities > amylose biosynthesis regulatory scaffold protein (1):
- OsR498G0202919700.01
